A KEGG organism pathway
Organism: Pseudomonas cremoricolorata (Prokaryotes > Bacteria > other Gammaproteobacteria > Pseudomonas)
The steps and any description are KEGG's general ones. This genome's genes are matched to them by orthology.

[Reactions]
- L-Tyrosine <=> 3-(4-Hydroxyphenyl)pyruvate. L-Tyrosine + 2-Oxoglutarate <=> 3-(4-Hydroxyphenyl)pyruvate + L-Glutamate (R00734, EC 2.6.1.57, 2.6.1.9). Catalysed by histidinol-phosphate aminotransferase: LK03_10480, LK03_01550; aromatic-amino-acid transaminase: LK03_20855, LK03_17670.
- Prephenate => 3-(4-Hydroxyphenyl)pyruvate. Prephenate + NAD+ <=> 3-(4-Hydroxyphenyl)pyruvate + CO2 + NADH + H+ (R01728, EC 1.3.1.12). Catalysed by cyclohexadieny/prephenate dehydrogenase / 3-phosphoshikimate 1-carboxyvinyltransferase: LK03_11895.

[Compounds on the reference map, across all species]
L-Tyrosine; L-Proline; Prephenate; 3-(4-Hydroxyphenyl)pyruvate; Coumermycin A1; Novobiocin; Clorobiocin; 3-Dimethylallyl-4-hydroxyphenylpyruvate; 3-Dimethylallyl-4-hydroxymandelic acid; 3-Dimethylallyl-4-hydroxybenzoate; 3-Dimethylallyl-4-hydroxybenzaldehyde; 3-Dimethylallyl-beta-hydroxy-L-tyrosyl-[pcp]; L-Tyrosyl-[pcp]; beta-Hydroxy-L-tyrosyl-[pcp]; beta-Keto-L-tyrosyl-[pcp]; 2-Hydroxy-beta-keto-L-tyrosyl-[pcp]; 3-Amino-4,7-dihydroxycoumarin; 3-Amino-4,7-dihydroxy-8-chlorocoumarin; L-Prolyl-[pcp]; Chlorobiocic acid; Novclobiocin 105; Novclobiocin 104; Novobiocic acid; Demethyldecarbamoylnovobiocin; Decarbamoylnovobiocin; 3-Methylpyrrole-2,4-dicarboxylic acid; Coumermic acid; Coumermycin D; dTDP-5-dimethyl-L-lyxose; Pyrrole-2-carbonyl-[pcp]; 8-Demethylnovobiocic acid; 5-[[(4,7-Dihydroxy-2-oxo-2H-1-benzopyran-3-yl)amino]carbonyl]-4-methyl-1H-pyrrole-3-carboxylate

The pathway described above: Novobiocin biosynthesis - Pseudomonas cremoricolorata
KEGG pathway psw00401
Class: Metabolism > Biosynthesis of other secondary metabolites

[Related pathways]
- Arginine and proline metabolism; Phenylalanine, tyrosine and tryptophan biosynthesis; Polyketide sugar unit biosynthesis
